A KEGG organism pathway
Organism: Corynebacterium mustelae (Prokaryotes > Bacteria > Actinomycetota > Corynebacterium)
The steps and any description are KEGG's general ones. This genome's genes are matched to them by orthology.

## Reaction sequence 1
(1) Phosphoenolpyruvate + CO2 => Oxaloacetate. Orthophosphate + Oxaloacetate <=> H2O + Phosphoenolpyruvate + CO2 (R00345, EC 4.1.1.31). Catalysed by phosphoenolpyruvate carboxylase: ppc (CMUST_08420).
(2) Oxaloacetate => (S)-Malate. (S)-Malate + NAD+ <=> Oxaloacetate + NADH + H+ (R00342, EC 1.1.1.37). Catalysed by malate dehydrogenase: mdh (CMUST_12145).

## Reaction sequence 2 (genes listed for only part of it)
(1) CO2 + D-Ribulose 1,5-bisphosphate => 3-Phospho-D-glycerate. Reaction R00024. No gene is listed for this step.
(2) 3-Phospho-D-glycerate => 3-Phospho-D-glyceroyl phosphate. ATP + 3-Phospho-D-glycerate <=> ADP + 3-Phospho-D-glyceroyl phosphate (R01512, EC 2.7.2.3). Catalysed by phosphoglycerate kinase: pgk (CMUST_08430).
(3) 3-Phospho-D-glyceroyl phosphate => D-Glyceraldehyde 3-phosphate. D-Glyceraldehyde 3-phosphate + Orthophosphate + NAD+ <=> 3-Phospho-D-glyceroyl phosphate + NADH + H+ (R01061, EC 1.2.1.12). Catalysed by glyceraldehyde 3-phosphate dehydrogenase (phosphorylating): gap (CMUST_08435), CMUST_05220.
(4) D-Glyceraldehyde 3-phosphate <=> Glycerone phosphate (R01015, EC 5.3.1.1). Catalysed by triosephosphate isomerase (TIM): tpiA (CMUST_08425).
(5) D-Glyceraldehyde 3-phosphate + Glycerone phosphate => D-Fructose 1,6-bisphosphate. D-Fructose 1,6-bisphosphate <=> Glycerone phosphate + D-Glyceraldehyde 3-phosphate (R01068, EC 4.1.2.13). Catalysed by fructose-bisphosphate aldolase, class II: fba (CMUST_13625).
(6) D-Fructose 1,6-bisphosphate => D-Fructose 6-phosphate. D-Fructose 1,6-bisphosphate + H2O <=> D-Fructose 6-phosphate + Orthophosphate (R00762, EC 3.1.3.11). Catalysed by fructose-1,6-bisphosphatase II: glpX (CMUST_05625).
(7) D-Fructose 6-phosphate + D-Glyceraldehyde 3-phosphate <=> D-Erythrose 4-phosphate + D-Xylulose 5-phosphate (R01067, EC 2.2.1.1). Catalysed by transketolase: tkt (CMUST_08390).
(8) D-Erythrose 4-phosphate + Glycerone phosphate => Sedoheptulose 1,7-bisphosphate. Sedoheptulose 1,7-bisphosphate <=> Glycerone phosphate + D-Erythrose 4-phosphate (R01829, EC 4.1.2.13). Catalysed by fructose-bisphosphate aldolase, class II: fba.
(9) From the product of step 7: D-Erythrose 4-phosphate + D-Fructose 6-phosphate => Sedoheptulose 7-phosphate + D-Glyceraldehyde 3-phosphate. Sedoheptulose 7-phosphate + D-Glyceraldehyde 3-phosphate <=> D-Erythrose 4-phosphate + D-Fructose 6-phosphate (R08575, EC 2.2.1.2). Catalysed by transaldolase: tal (CMUST_08395).
(10) From the product of step 8: Sedoheptulose 1,7-bisphosphate => Sedoheptulose 7-phosphate. Reaction R01845. No gene is listed for this step.
(11) Sedoheptulose 7-phosphate + D-Glyceraldehyde 3-phosphate <=> D-Ribose 5-phosphate + D-Xylulose 5-phosphate (R01641, EC 2.2.1.1). Catalysed by transketolase: tkt.
(12) D-Ribose 5-phosphate <=> D-Ribulose 5-phosphate (R01056, EC 5.3.1.6). Catalysed by ribose 5-phosphate isomerase B: rpiB (CMUST_12195).
(13) From the product of step 11: D-Xylulose 5-phosphate => D-Ribulose 5-phosphate. D-Ribulose 5-phosphate <=> D-Xylulose 5-phosphate (R01529, EC 5.1.3.1). Catalysed by ribulose-phosphate 3-epimerase: rpe (CMUST_08465).
(14) D-Ribulose 5-phosphate => D-Ribulose 1,5-bisphosphate. Reaction R01523. No gene is listed for this step.

Name of this pathway: Carbon fixation in photosynthetic organisms - Corynebacterium mustelae
KEGG pathway cmv00710
Class: Metabolism > Energy metabolism

## Modules complete in this genome
* CAM (Crassulacean acid metabolism), dark (M00168)
